3,4-dihydroxybenzoate biosynthesis in Aspergillus tubingensis CBS 134.48

Class: Aromatic compound metabolism. Proteins placed by automatic annotation (unreviewed entries).

Sub-pathway: 3,4-dihydroxybenzoate from 3-dehydroquinate
Step 1 of 2: 3-dehydroquinate dehydratase (EC 4.2.1.10). Genes: qutE (ASPTUDRAFT_37650, A0A1L9NNN0)
  3-dehydroquinate = 3-dehydroshikimate + H2O [RHEA:21096]
